Pathway: Steroid degradation - Martes martes (European pine marten)
KEGG pathway mmaq00984
Organism: Martes martes (European pine marten)
Projected from a reference pathway through KEGG orthologs, so not all of it need apply to this organism.
Only part of this genome's gene assignments is listed here.
Class: Metabolism > Xenobiotics biodegradation and metabolism

## Reactions
  (25R)-3-Oxocholest-4-en-26-oyl-CoA <=> (25S)-3-Oxocholest-4-en-26-oyl-CoA (R13462, EC 5.1.99.4). Catalysed by alpha-methylacyl-CoA racemase: AMACR (308343881).
